# Coenzyme metabolism > iron-sulfur cluster assembly machinery > cytosolic CIA system > transfer phase > carrier protein (CIA2/AE7)

Organism: Brassica oleracea
Source: MapMan bin assignment (PLAZA 5.0)

Genes assigned to this bin (7):
- BolC1t05454H
- BolC2t08543H
- BolC5t34513H
- BolC6t37284H
- BolC6t38877H
- BolC6t39257H
- BolC8t50223H

Identifier: 7.11.3.2.2
Parent bin: Coenzyme metabolism > iron-sulfur cluster assembly machinery > cytosolic CIA system > transfer phase
